MapMan bin: Phytohormone action > auxin > conjugation and degradation > SAM dependent carboxyl methyltransferase (IAMT1)
Species: Phyllostachys edulis
Database: MapMan bin assignment (PLAZA 5.0)
Identifier: 11.2.3.3
Parent bin: Phytohormone action > auxin > conjugation and degradation

Genes assigned to this bin (2):
- PH02Gene00383
- PH02Gene20568
